Lysine degradation - Rhodobacter capsulatus
KEGG pathway rcp00310
Organism: Rhodobacter capsulatus (Prokaryotes > Bacteria > Alphaproteobacteria > Rhodobacter)
Derived from the reference map by orthology, which does not show that the pathway is active here.
Class: Metabolism > Amino acid metabolism

[Reactions]
  5-Oxopentanoate <=> Glutarate. 5-Oxopentanoate + NAD+ + H2O <=> Glutarate + NADH + H+ (R02401, EC 1.2.1.20). Catalysed by succinate-semialdehyde dehydrogenase / glutarate-semialdehyde dehydrogenase: gabD (RCAP_rcc00413).
  Glutaryl-CoA => Crotonoyl-CoA. Glutaryl-CoA + Electron-transferring flavoprotein <=> Crotonoyl-CoA + Reduced electron-transferring flavoprotein + CO2 (R02488, EC 1.3.8.6). Catalysed by glutaryl-CoA dehydrogenase: gcdH (RCAP_rcc00024).
  Crotonoyl-CoA => (S)-3-Hydroxybutanoyl-CoA. (S)-3-Hydroxybutanoyl-CoA <=> Crotonoyl-CoA + H2O (R03026, EC 4.2.1.17). Catalysed by 3-hydroxyacyl-CoA dehydrogenase / enoyl-CoA hydratase / 3-hydroxybutyryl-CoA epimerase: fadB (RCAP_rcc00520).
  (S)-3-Hydroxybutanoyl-CoA <=> Acetoacetyl-CoA. (S)-3-Hydroxybutanoyl-CoA + NAD+ <=> Acetoacetyl-CoA + NADH + H+ (R01975, EC 1.1.1.35). Catalysed by 3-hydroxyacyl-CoA dehydrogenase / enoyl-CoA hydratase / 3-hydroxybutyryl-CoA epimerase: fadB.
  Acetoacetyl-CoA => Acetyl-CoA. 2 Acetyl-CoA <=> CoA + Acetoacetyl-CoA (R00238, EC 2.3.1.9). Catalysed by acetyl-CoA C-acetyltransferase: fadA (RCAP_rcc00518), atoB1 (RCAP_rcc02992), atoB2 (RCAP_rcc03178), atoB3 (RCAP_rcc03449).
  L-Pipecolate => (S)-2,3,4,5-Tetrahydropyridine-2-carboxylate. (S)-2,3,4,5-Tetrahydropyridine-2-carboxylate <=> L-Pipecolate (R08414). Catalysed by L-pipecolate oxidase: RCAP_rcc01468.
  L-2-Aminoadipate 6-semialdehyde <=> L-2-Aminoadipate (R13037). Catalysed by L-aminoadipate-semialdehyde dehydrogenase: RCAP_rcc01470.
  [Dihydrolipoyllysine-residue succinyltransferase] S-glutaryldihydrolipoyllysine => Glutaryl-CoA. Glutaryl-CoA + Enzyme N6-(dihydrolipoyl)lysine <=> CoA + [Dihydrolipoyllysine-residue succinyltransferase] S-glutaryldihydrolipoyllysine (R02571, EC 2.3.1.61). Catalysed by 2-oxoglutarate dehydrogenase E2 component (dihydrolipoamide succinyltransferase): sucB (RCAP_rcc00725).
  Enzyme N6-(dihydrolipoyl)lysine => Enzyme N6-(lipoyl)lysine. Enzyme N6-(dihydrolipoyl)lysine + NAD+ <=> Enzyme N6-(lipoyl)lysine + NADH + H+ (R07618, EC 1.8.1.4). Catalysed by dihydrolipoyl dehydrogenase: lpdA1 (RCAP_rcc00726), lpdA2 (RCAP_rcc01556).
  L-Lysine <=> (3S)-3,6-Diaminohexanoate (R00461, EC 5.4.3.2). Catalysed by lysine 2,3-aminomutase: kamA (RCAP_rcc00394).
  D-Lysine <=> 6-Amino-2-oxohexanoate. D-Lysine + 2-Oxo acid <=> 6-Amino-2-oxohexanoate + D-Amino acid (R02851, EC 2.6.1.21). Catalysed by D-alanine transaminase: dat (RCAP_rcc03161).
  4-Trimethylammoniobutanal => 4-Trimethylammoniobutanoate. 4-Trimethylammoniobutanal + NAD+ + H2O <=> 4-Trimethylammoniobutanoate + NADH + H+ (R03283, EC 1.2.1.3). Catalysed by aldehyde dehydrogenase (NAD+): RCAP_rcc00282, RCAP_rcc00544, aldH1 (RCAP_rcc02015).

[Compounds on the reference map, across all species]
Acetyl-CoA; 2-Oxoglutarate; Glycine; Succinate; L-Lysine; Thiamin diphosphate; Butanoyl-CoA; Acetoacetate; 2-Oxoadipate; Acetoacetyl-CoA; L-Pipecolate; 5-Aminopentanoate; N6-(L-1,3-Dicarboxypropyl)-L-lysine; (S)-2,3,4,5-Tetrahydropyridine-2-carboxylate; Carnitine; Glutarate; Glutaryl-CoA; D-Lysine; Crotonoyl-CoA; L-2-Aminoadipate; 5-Aminopentanamide; (R)-2-Hydroxyglutarate; (3S)-3,6-Diaminohexanoate; (S)-3-Hydroxybutanoyl-CoA; 4-Trimethylammoniobutanal; 4-Trimethylammoniobutanoate; (3S,5S)-3,5-Diaminohexanoate; Procollagen 5-hydroxy-L-lysine; (3S)-3-Hydroxy-N6,N6,N6-trimethyl-L-lysine; Cadaverine; Protein lysine; N6-Acetyl-L-lysine; 5-Acetamidopentanoate; (S)-2-Hydroxyglutarate; 6-Amino-2-oxohexanoate; 5-Oxopentanoate; 5-Phosphooxy-L-lysine; (S)-5-Amino-3-oxohexanoic acid; N6,N6,N6-Trimethyl-L-lysine; D-Lysopine; L-2-Aminoadipate 6-semialdehyde; Delta1-Piperideine-2-carboxylate; 5-(D-Galactosyloxy)-L-lysine-procollagen; (2R,5S)-2,5-Diaminohexanoate; L-3-Aminobutyryl-CoA; Protein N6-methyl-L-lysine; Protein N6,N6-dimethyl-L-lysine; Protein N6,N6,N6-trimethyl-L-lysine; 6-Acetamido-2-oxohexanoate; 2-Amino-5-oxohexanoate; [Dihydrolipoyllysine-residue succinyltransferase] S-glutaryldihydrolipoyllysine; 5-Aminopentanal; Enzyme N6-(lipoyl)lysine; Enzyme N6-(dihydrolipoyl)lysine; L-Hydroxylysine; 4-Carboxy-1-hydroxybutyryl-ThPP

[Related pathways]
  Citrate cycle (TCA cycle); Lysine biosynthesis; Biotin metabolism
